Organism: Homo sapiens

Components:
USP7 (Ubiquitin C-terminal hydrolase 7, UniProt Q93009)
TCEAL4 (Transcription elongation factor A protein-like 4, UniProt Q96EI5)
ACTL8 (Actin-like protein 8, UniProt Q9H568)
SCML2 (Sex comb on midleg-like protein 2, UniProt Q9UQR0)

hu.MAP: huMAP3_08512.1
Evidence: machine learning method evidence used in automatic assertion (ECO:0008004)

Complex: Predicted complex ACTL8-SCML2-TCEAL4-USP7
Complex Portal accession: CPX-21973